A KEGG organism pathway
Organism: Candidatus Mancarchaeum acidiphilum Mia14 (Prokaryotes > Archaea > Microcaldota > Mancarchaeum)
Projected from a reference pathway through KEGG orthologs, so not all of it need apply to this organism.
Only part of this genome's gene assignments is listed here.

Reactions
- Thiosulfate => Tetrathionate. 2 Thiosulfate + Decylubiquinone <=> Tetrathionate + Decylubiquinol (R07177, EC 1.8.5.2). Catalysed by thiosulfate dehydrogenase (quinone) large subunit: Mia14_0876.
- Hydrogen sulfide => Polysulfide. n Hydrogen sulfide + n Quinone <=> Polysulfide + n Hydroquinone (R10152, EC 1.8.5.4). Catalysed by sulfide:quinone oxidoreductase: Mia14_0109.

Name of this pathway: Sulfur metabolism - Candidatus Mancarchaeum acidiphilum Mia14
KEGG pathway marh00920
Class: Metabolism > Energy metabolism

Sulfur is an essential element for life and the metabolism of organic sulfur compounds plays an important role in the global sulfur cycle. Sulfur occurs in various oxidation states ranging from +6 in sulfate to -2 in sulfide (H2S). Sulfate reduction can occur in both an energy consuming assimilatory pathway and an energy producing dissimilatory pathway. The assimilatory pathway, which is found in a wide range of organisms, produces reduced sulfur compounds for the biosynthesis of S-containing amino acids and does not lead to direct excretion of sulfide. In the dissimilatory pathway, which is restricted to obligatory anaerobic bacterial and archaeal lineages, sulfate (or sulfur) is the terminal electron acceptor of the respiratory chain producing large quantities of inorganic sulfide. Both pathways start from the activation of sulfate by reaction with ATP to form adenylyl sulfate (APS). In the assimilatory pathway APS is converted to 3'-phosphoadenylyl sulfate (PAPS) and then reduced to sulfite, and sulfite is further reduced to sulfide by the assimilatory sulfite reductase. In the dissimilatory pathway APS is directly reduced to sulfite, and sulfite is further reduced to sulfide by the dissimilatory sulfite reductase. The capacity for oxidation of sulfur is quite widespread among bacteria and archaea, comprising phototrophs and chemolithoautotrophs. The SOX (sulfur-oxidation) system is a well-known sulfur oxidation pathway and is found in both photosynthetic and non-photosynthetic sulfur-oxidizing bacteria. Green sulfur bacteria and purple sulfur bacteria carry out anoxygenic photosynthesis with reduced sulfur compounds such as sulfide and elemental sulfur, as well as thiosulfate (in some species with the SOX system), as the electron donor for photoautotrophic growth. In some chemolithoautotrophic sulfur oxidizers (such as Thiobacillus denitrificans), it has been suggested that dissimilatory sulfur reduction enzymes operate in the reverse direction, forming a sulfur oxidation pathway from sulfite to APS and then to sulfate.
